# map04900 - Dalotia coriaria (greenhouse rove beetle)
KEGG pathway dcor04900
Organism: Dalotia coriaria (greenhouse rove beetle) (Eukaryotes > Animals > Insects > Coleoptera)
Projected from a reference pathway through KEGG orthologs, so not all of it need apply to this organism.
Only part of this genome's gene assignments is listed here.

Genes:
  Dhpr (135797863): dihydropteridine reductase [K00357; EC 1.5.1.34]
  ple (135793552): tyrosine 3-monooxygenase-like isoform X1 [K00501; EC 1.14.16.2]
  135800446: proprotein convertase subtilisin/kexin type 1 [K01359; EC 3.4.21.93]
  Pu (135793664): (RefSeq) GTP cyclohydrolase 1 isoform X1 [K01495; EC 3.5.4.16]
  Hsc70-4 (135790473): (RefSeq) heat shock 70 kDa protein cognate 4 [K03283]
  135798705: heat shock protein 70 A1-like [K03283]
  135801398: heat shock protein 70 A1-like [K03283]
  135801955: heat shock protein 70 A1-like [K03283]
  Hsp83 (135802445): (RefSeq) heat shock protein 83 [K04079]
  Dsor1 (135797652): (RefSeq) dual specificity mitogen-activated protein kinase kinase dSOR1 [K04368; EC 2.7.12.2]
  rl (135803800): (RefSeq) mitogen-activated protein kinase 1 [K04371; EC 2.7.11.24]
  135797637: mothers against decapentaplegic homolog 4 [K04501]
  Galphao (135799161): (RefSeq) guanine nucleotide-binding protein G(o) subunit alpha isoform X1 [K04534]
  Gbeta13F (135798475): (RefSeq) guanine nucleotide-binding protein subunit beta-1 [K04536]
  Gbeta5 (135798279): (RefSeq) guanine nucleotide-binding protein subunit beta-5a [K04539]
  Ggamma30A (135791085): guanine nucleotide-binding protein G(I)/G(S)/G(O) subunit gamma-13 [K04547]
  Galphai (135797320): (RefSeq) G protein alpha i subunit [K04630]
  Galphas (135798421): (RefSeq) guanine nucleotide-binding protein G(s) subunit alpha [K04632]
  135801173: guanine nucleotide-binding protein G(q) subunit alpha isoform X1 [K04634]
  Ca-alpha1D (135797527): voltage-dependent calcium channel L type alpha-1D [K04851]
  slo (135790194): potassium large conductance calcium-activated channel subfamily M alpha member 1 [K04936]
  Lcch3 (135791510): gamma-aminobutyric acid receptor subunit beta [K05181]
  Rdl (135794956): gamma-aminobutyric acid receptor subunit beta [K05181]
  135794955: glutamate receptor 3 [K05199]
  Nmdar1 (135803843): glutamate receptor ionotropic, NMDA 1 [K05208]
  Plc21C (135791746): phosphatidylinositol phospholipase C, beta [K05858; EC 3.1.4.11]
  norpA (135792793): (RefSeq) 1-phosphatidylinositol 4,5-bisphosphate phosphodiesterase isoform X1 [K05858; EC 3.1.4.11]
  CrebB (135789424): cyclic AMP-responsive element-binding protein 1 [K05870]
  135794025: histone deacetylase HDAC1 [K06067; EC 3.5.1.98]
  135802258: histone deacetylase HDAC1 [K06067; EC 3.5.1.98]
  Hsl (135792466): hormone-sensitive lipase [K07188; EC 3.1.1.79]
  Tor (135795905): serine/threonine-protein kinase mTOR [K07203; EC 2.7.11.1]
  135798701: tubulin beta chain-like [K07375]
  135799259: tubulin beta-1 chain [K07375]
  135799327: tubulin beta chain [K07375]
  kar (135800991): MFS transporter, MCT family, solute carrier family 16 (monocarboxylic acid transporters), member 10 [K08187]
  Hr38 (135795846): nuclear receptor subfamily 4 group A member 2 [K08558]
  scro (135799231): homeobox protein Nkx-2.1 [K09342]
  Lim3 (135796040): LIM homeobox protein 3/4 [K09374]
  Duox (135793674): (RefSeq) dual oxidase [K13411; EC 1.6.3.1, 1.11.1.-]
  grn (135789384): GATA-binding protein 2 [K17894]
  Smox (135799309): mothers against decapentaplegic homolog 3 [K23605]
